Dimethylallyl diphosphate biosynthesis in Rhynchosporium agropyri

Class: Isoprenoid biosynthesis. Proteins placed by automatic annotation (unreviewed entries).

Sub-pathway: dimethylallyl diphosphate from isopentenyl diphosphate
Step 1 of 1: isopentenyl-diphosphate Delta-isomerase (EC 5.3.3.2). Genes: RAG0_00666 (A0A1E1JTN0)
  isopentenyl diphosphate = dimethylallyl diphosphate [RHEA:23284]
